PPAR-alpha pathway
Organism: Equus caballus. WikiPathways WP2878.
This pathway was inferred from Homo sapiens pathway WP2878.gpml (WP2878_r137752) with a 92.0% conversion rate.
Classified as: peroxisome proliferator-activated receptor signaling pathway

PPAR alpha (also known as NR1C1) is a nuclear receptor that is involved with transcriptional regulation of genes involved in beta-oxidation, metabolism, fatty acid transport, etc.

Proteins on this pathway have targeted assays available via the CPTAC Assay Portal.

How the pathway is wired (the order is not curated; it follows the arrows of the diagram):
1. Ligand -> PPARA
2. PPARA -> PPRE; Co-activators (PPARA:RXRA:Ligand complex) (with Co-activators, RXRA)

Also drawn, without a connecting line: EHHADH; UGT1A9; KLK15; SCP2; ACAA1; DBI; FABP1; SLC27A1; CYP4A11; APOA1; CPT1A; APOA2; CPT2; APOC3; ACADM; APOA5; PLTP; CYP7A1; CYP8B1; CCND1; NR1H3; CDK1; CDK4; MYC

Members (24): PPARA, RXRA, ACAA1, NR1H3, SCP2, CPT1A, APOC3, FABP1, CCND1, PLTP, DBI, APOA2, CPT2, APOA1, ACADM, CDK4, CYP7A1, MYC, SLC27A1, KLK15, APOA5, CDK1, CYP8B1, EHHADH

Compounds: Ligand

Diagram labels: TATA box; PPAR alpha target genes; Phase 2 metabolism; peroxisomal beta-oxidation; Fatty acid transport; mitochondrial omega-oxidation; Lipoprotein metabolism; mitochondrial beta-oxidation; Cholesterol catabolism; Hepatocyte proliferation; Other
Literature for components:
- ACAA1: PMID 14999402
- UGT1A9: PMID 21420387, 14999402
- NR1H3: PMID 14999402
- SCP2: PMID 14999402
- CPT1A: PMID 14999402
- APOC3: PMID 14999402
- FABP1: PMID 14999402
- CCND1: PMID 14999402
- PLTP: PMID 14999402
- DBI: PMID 14999402
- APOA2: PMID 14999402
- CPT2: PMID 14999402
- APOA1: PMID 14999402
- CYP4A11: PMID 14999402
- ACADM: PMID 14999402
- CDK4: PMID 14999402
- CYP7A1: PMID 14999402
- MYC: PMID 14999402
- SLC27A1: PMID 14999402
- KLK15: PMID 14999402
- APOA5: PMID 14999402
- CDK1: PMID 14999402
- CYP8B1: PMID 14999402
- EHHADH: PMID 15581595
References:
- Drocourt L et al. (2002) Expression of CYP3A4, CYP2B6, and CYP2C9 is regulated by the vitamin D receptor pathway in primary human hepatocytes. J Biol Chem. PMID 11991950
- Maglich JM et al. (2003) Identification of a novel human constitutive androstane receptor (CAR) agonist and its use in the identification of CAR target genes. J Biol Chem. PMID 12611900
- Hariparsad N et al. (2009) Identification of pregnane-X receptor target genes and coactivator and corepressor binding to promoter elements in human hepatocytes. Nucleic Acids Res. PMID 19129222
- Xu RX et al. (2004) A structural basis for constitutive activity in the human CAR/RXRalpha heterodimer. Mol Cell. PMID 15610735
- Handschin C et al. . PMID 15581595
- Weiss C et al. (2005) TCDD induces c-jun expression via a novel Ah (dioxin) receptor-mediated p38-MAPK-dependent pathway. Oncogene. PMID 15897893
- Nilsson S et al. . PMID 21124311
- Echchgadda I et al. (2007) The xenobiotic-sensing nuclear receptors pregnane X receptor, constitutive androstane receptor, and orphan nuclear receptor hepatocyte nuclear factor 4alpha in the regulation of human steroid-/bile acid-sulfotransferase. Mol Endocrinol. PMID 17595319
- Sugatani J et al. . PMID 11343253
- Krogsdam AM et al. (2002) Nuclear receptor corepressor-dependent repression of peroxisome-proliferator-activated receptor delta-mediated transactivation. Biochem J. PMID 11903058
- Mandard S et al. (2004) Peroxisome proliferator-activated receptor alpha target genes. Cell Mol Life Sci. PMID 14999402
- Marchand A et al. (2005) 2,3,7,8-Tetrachlorodibenzo-p-dioxin induces insulin-like growth factor binding protein-1 gene expression and counteracts the negative effect of insulin. Mol Pharmacol. PMID 15496506
- Hashimoto K et al. . PMID 21908933
- Smoak KA et al. (2004) Mechanisms of glucocorticoid receptor signaling during inflammation. Mech Ageing Dev. PMID 15541765
- Handschin C et al. (2005) Regulatory network of lipid-sensing nuclear receptors: roles for CAR, PXR, LXR, and FXR. Arch Biochem Biophys. PMID 15581595
- Jeon MS et al. (2000) The murine IL-2 promoter contains distal regulatory elements responsive to the Ah receptor, a member of the evolutionarily conserved bHLH-PAS transcription factor family. J Immunol. PMID 11120824
- Haarmann-Stemmann T et al. (2009) Growth factors, cytokines and their receptors as downstream targets of arylhydrocarbon receptor (AhR) signaling pathways. Biochem Pharmacol. PMID 18848820
- Hockley SL et al. (2007) AHR- and DNA-damage-mediated gene expression responses induced by benzo(a)pyrene in human cell lines. Chem Res Toxicol. PMID 17944540
- . PMID 15340055
- Gadaleta RM et al. (2010) Bile acids and their nuclear receptor FXR: Relevance for hepatobiliary and gastrointestinal disease. Biochim Biophys Acta. PMID 20399894
- Le Vee M et al. (2010) Involvement of aryl hydrocarbon receptor in basal and 2,3,7,8-tetrachlorodibenzo-p-dioxin-induced expression of target genes in primary human hepatocytes. Toxicol In Vitro. PMID 20619336
- Timsit YE et al. (2007) CAR and PXR: the xenobiotic-sensing receptors. Steroids. PMID 17284330
- Weiss C et al. (2008) TCDD deregulates contact inhibition in rat liver oval cells via Ah receptor, JunD and cyclin A. Oncogene. PMID 17952121
- Pascussi JM et al. (2003) The expression of CYP2B6, CYP2C9 and CYP3A4 genes: a tangle of networks of nuclear and steroid receptors. Biochim Biophys Acta. PMID 12573484
- Han S et al. (2009) Mechanism of vitamin D receptor inhibition of cholesterol 7alpha-hydroxylase gene transcription in human hepatocytes. Drug Metab Dispos. PMID 19106115
- Li AC et al. . PMID 15489539
- Mimura J et al. (2003) Functional role of AhR in the expression of toxic effects by TCDD. Biochim Biophys Acta. PMID 12573486
- Echchgadda I et al. (2004) Dehydroepiandrosterone sulfotransferase is a target for transcriptional induction by the vitamin D receptor. Mol Pharmacol. PMID 14978251
- Rochette-Egly C et al. (2009) Dynamic and combinatorial control of gene expression by nuclear retinoic acid receptors (RARs). Nucl Recept Signal. PMID 19471584
- Rodríguez-Sosa M et al. . PMID 16289099
- Lindsey S et al. . PMID 21226706
- Bock KW . PMID 21420387
- Cai Y et al. (2002) The role of hepatocyte RXR alpha in xenobiotic-sensing nuclear receptor-mediated pathways. Eur J Pharm Sci. PMID 11803135
- Willson TM et al. (2002) PXR, CAR and drug metabolism. Nat Rev Drug Discov. PMID 12120277
- Rowlands JC et al. (1997) Aryl hydrocarbon receptor-mediated signal transduction. Crit Rev Toxicol. PMID 9099515
- Fijten RR et al. (2013) Pathways for ligand activated nuclear receptors to unravel the genomic responses induced by hepatotoxicants. Curr Drug Metab. PMID 24261707
- . PMID 12573484
- Tachibana K et al. . PMID 16197558
- Köhle C et al. (2007) Coordinate regulation of Phase I and II xenobiotic metabolisms by the Ah receptor and Nrf2. Biochem Pharmacol. PMID 17266942
- Gao H et al. (2008) Genome-wide identification of estrogen receptor alpha-binding sites in mouse liver. Mol Endocrinol. PMID 17901129
- Vezina CM et al. (2004) Subchronic exposure to TCDD, PeCDF, PCB126, and PCB153: effect on hepatic gene expression. Environ Health Perspect. PMID 15598615
- Pavek P et al. (2008) Xenobiotic-induced transcriptional regulation of xenobiotic metabolizing enzymes of the cytochrome P450 superfamily in human extrahepatic tissues. Curr Drug Metab. PMID 18288955
- Wang JC et al. . PMID 15501915